Organism: Chara braunii
Source: MapMan bin assignment (PLAZA 5.0)

Ribonucleoside-diphosphate reductase heterodimer (3):
CBR_g41058, CBR_g41068, CBR_g52642

Thymidylate synthase (1):
CBR_g51471

MapMan bin: Nucleotide metabolism > deoxynucleotides > biosynthesis
Identifier: 6.3.1
Parent bin: Nucleotide metabolism > deoxynucleotides
Child terms with annotated genes: Nucleotide metabolism > deoxynucleotides > biosynthesis > ribonucleoside-diphosphate reductase heterodimer (3); Nucleotide metabolism > deoxynucleotides > biosynthesis > thymidylate synthase (1)
